Interleukin-17 signaling

Organism: Mus musculus
Source: Reactome R-MMU-448424; GO: interleukin-17-mediated signaling pathway (GO:0097400)

Inferred computationally, by protein orthology, from the curated human pathway; names of forms and residue numbers follow that pathway's proteins.

Part of: Signaling by Interleukins
Contains the pathways:
- MAP kinase activation

Evidence (PubMed): 15577820, 24011563, 23557798

Genes (sub-pathways included) (58): Atf1, Atf2, Chuk, Creb1, Cul1, Dusp3, Dusp4, Dusp6, Dusp7, Fbxw11, Fos, Ikbkb, Ikbkg, Irak1, Irak2, Jun, Map2k3, Map2k4, Map2k6, Map2k7, Map3k7, Map3k8, Mapk1, Mapk10, Mapk11, Mapk14, Mapk3, Mapk7, Mapk8, Mapk9, Mapkapk2, Mapkapk3, Nfkb1, Nod1, Nod2, Ppp2ca, Ppp2cb, Ppp2r1a, Ppp2r1b, Ppp2r5d, Ripk2, Rps27a, Rps6ka1, Rps6ka2, Rps6ka3, Rps6ka5, Skp1, Tab1, Tab2, Tab3, Tnip2, Traf6, Uba52, Ubb, Ubc, Ube2n, Ube2v1, Vrk3